Organism: Lotus japonicus
Source: MapMan bin assignment (PLAZA 5.0)

Genes assigned to this bin (2):
- Lj6g0002398
- Lj4g0016087

MapMan bin: Cytoskeleton organisation > microtubular network > microtubule Tubulin heterodimer formation > Augmin gamma-Tubulin Ring Complex recruiting complex > component AUG8
Identifier: 20.1.2.2.8
Parent bin: Cytoskeleton organisation > microtubular network > microtubule Tubulin heterodimer formation > Augmin gamma-Tubulin Ring Complex recruiting complex
